Pathway: Viral life cycle - HIV-1 - Micropruina glycogenica
KEGG pathway mgg03250
Organism: Micropruina glycogenica (Prokaryotes > Bacteria > Actinomycetota > Micropruina)
Projected from a reference pathway through KEGG orthologs, so not all of it need apply to this organism.
Class: Genetic Information Processing > Information processing in viruses

Genes
* ppiA (MPLG2_2433): putative peptidyl-prolyl cis-trans isomerase A [K03767; EC 5.2.1.8]
